Phosphatidylethanolamine biosynthesis in Rhodopseudomonas faecalis

Class: Phospholipid metabolism. Proteins placed by automatic annotation (unreviewed entries).

Sub-pathway: phosphatidylethanolamine from CDP-diacylglycerol
Step 2 of 2: phosphatidylserine decarboxylase (EC 4.1.1.65). Genes: psd (BJ122_102317, A0A318TJN9)
  a 1,2-diacyl-sn-glycero-3-phospho-L-serine + H(+) = a 1,2-diacyl-sn-glycero-3-phosphoethanolamine + CO2 [RHEA:20828]
